Pyrimidine biosynthesis in Corallococcus coralloides DSM 2259

Genome GCF_000255295.1 (Myxococcota); 9 of 10 orthologous groups present.

- PyrB, Asparta (COG0540; Hte carbamoyltransferase, catalytic subunit): COCOR_RS22640 (WP_014397337.1, 297 aa)
- AllB, Dihydroorotase (COG0044; EC 3.5.2.3): COCOR_RS22635 (WP_014397336.1, 433 aa), COCOR_RS23170 (WP_014397444.1, 449 aa)
- PyrD, Dihydroorotate dehydrogenase (COG0167; EC 1.3.5.2): COCOR_RS25060 (WP_014397814.1, 362 aa)
- PyrE, Orotate phosphoribosyltransferase (COG0461; EC 2.4.2.10): COCOR_RS24155 (WP_014397638.1, 191 aa)
- PyrF, Orotidine-5'-phosphate decarboxylase (COG0284; EC 4.1.1.23): COCOR_RS32255 (WP_014399243.1, 283 aa)
- Adk, Adenylate kinase (COG0563; EC 2.7.4.3): COCOR_RS08515 (WP_014394554.1, 404 aa), COCOR_RS15285 (WP_014395881.1, 216 aa)
- PyrH, Uridylate kinase (COG0528; EC 2.7.4.22): COCOR_RS11085 (WP_014395056.1, 247 aa)
- Ndk, Nucleoside diphosphate kinase (COG0105; EC 2.7.4.6): COCOR_RS22465 (WP_014397302.1, 140 aa), COCOR_RS34095 (WP_014399613.1, 329 aa)
- PyrG, CTP synthase (UTP-ammonia lyase) (COG0504; EC 6.3.4.2): COCOR_RS05185 (WP_014393886.1, 549 aa)
Not found in this genome: PyrC (COG0418)
